ROS detoxification in Staphylococcus capitis SK14
Subsystem of AGORA2 Staphylococcus capitis SK14, a genome-scale metabolic model of Staphylococcus capitis SK14, version 2.01. It holds 3 reactions and 9 genes.

- 2 proton + 2 superoxide => Hydrogen peroxide + O2 in the cytosol. Superoxide Dismutase (EC 1.15.1.1), encoded by STACA0001_RS05390 or STACA0001_RS05390. KEGG R00275; MetaNetX MNXR104498.
- Hydrogen peroxide + Reduced thioredoxin => 2 Water + Oxidized thioredoxin in the cytosol. hydrogen peroxide reductase (thioredoxin) (EC 1.11.1.7), encoded by STACA0001_RS02730 or STACA0001_RS07665 or STACA0001_RS09355 or STACA0001_RS00465 or STACA0001_RS02710 or WP_002435948.1. MetaNetX MNXR84323.
- 2 Hydrogen peroxide => 2 Water + O2 in the cytosol. Hydrogen-Peroxide:Hydrogen-Peroxide Oxidoreductase Ec:1.11.1.6, encoded by (STACA0001_RS04350 or WP_002433579.1) or (STACA0001_RS04350 or WP_002433579.1). MetaNetX MNXR1045.

Genes: STACA0001_RS05390, STACA0001_RS02730, STACA0001_RS07665, STACA0001_RS09355, STACA0001_RS00465, STACA0001_RS02710, WP_002435948.1, STACA0001_RS04350, WP_002433579.1